Organism: Caulobacter vibrioides CB15, genome GCF_000006905.1 (Alphaproteobacteria); 5 of 10 orthologous groups of one pathway present.

- AcoB, Pyruvate/2-oxoglutarate/acetoin dehydrogenase complex, dehydrogenase (E1) component, beta subunit (COG0022; EC 1.2.4.1): CC_RS09020 (WP_010919595.1, 450 aa)
  N(6)-[(R)-lipoyl]-L-lysyl-[protein] + pyruvate + H(+) = N(6)-[(R)-S(8)-acetyldihydrolipoyl]-L-lysyl-[protein] + CO2
- AceF, Pyruvate/2-oxoglutarate dehydrogenase complex, dihydrolipoamide acyltransferase (E2) component (COG0508; EC 2.3.1.12): CC_RS01755 (WP_010918229.1, 402 aa), CC_RS09035 (WP_010919597.1, 428 aa)
  N(6)-[(R)-dihydrolipoyl]-L-lysyl-[protein] + acetyl-CoA = N(6)-[(R)-S(8)-acetyldihydrolipoyl]-L-lysyl-[protein] + CoA
- PorG, Pyruvate:ferredoxin oxidoreductase or related 2-oxoacid:ferredoxin oxidoreductase, gamma subunit (COG1014; EC 1.2.7.1): CC_RS16575 (WP_012640689.1, 1146 aa)
  2 oxidized [2Fe-2S]-[ferredoxin] + pyruvate + CoA = 2 reduced [2Fe-2S]-[ferredoxin] + acetyl-CoA + CO2 + H(+)
- AcoA, TPP-dependent pyruvate or acetoin dehydrogenase subunit alpha (COG1071; EC 1.2.4.1): CC_RS09015 (WP_010919594.1, 343 aa)
  N(6)-[(R)-lipoyl]-L-lysyl-[protein] + pyruvate + H(+) = N(6)-[(R)-S(8)-acetyldihydrolipoyl]-L-lysyl-[protein] + CO2
- AceE, Pyruvate dehydrogenase complex, dehydrogenase (E1) component (COG2609; EC 1.2.4.1): CC_RS06325 (WP_010919088.1, 784 aa)
  N(6)-[(R)-lipoyl]-L-lysyl-[protein] + pyruvate + H(+) = N(6)-[(R)-S(8)-acetyldihydrolipoyl]-L-lysyl-[protein] + CO2
Not found in this genome: PorA (COG0674), PorB (COG1013), PorD (COG1144), PflD (COG1882), PDC1 (COG3961)

Pathway or system: Pyruvate oxidation.
